Peptidoglycan biosynthesis in Cricetibacter osteomyelitidis

Class: Cell wall biogenesis. Proteins placed by automatic annotation (unreviewed entries).

Member: D-alanine--D-alanine ligase (EC 6.3.2.4). Genes: ddl (EDC44_11269, A0A4R2SZ50)
  2 D-alanine + ATP = D-alanyl-D-alanine + ADP + phosphate + H(+) [RHEA:11224]
Member: UDP-N-acetylmuramate dehydrogenase (EC 1.3.1.98). Genes: murB (EDC44_105104, A0A4V6NS89)
  UDP-N-acetyl-alpha-D-muramate + NADP(+) = UDP-N-acetyl-3-O-(1-carboxyvinyl)-alpha-D-glucosamine + NADPH + H(+) [RHEA:12248]
Member: glutamate racemase (EC 5.1.1.3). Genes: murI (EDC44_1411, A0A4R2SJU3)
  L-glutamate = D-glutamate [RHEA:12813]
Member: UDP-N-acetylmuramoyl-L-alanine--D-glutamate ligase (EC 6.3.2.9). Genes: murD (EDC44_11265, A0A4R2T1K4)
  UDP-N-acetyl-alpha-D-muramoyl-L-alanine + D-glutamate + ATP = UDP-N-acetyl-alpha-D-muramoyl-L-alanyl-D-glutamate + ADP + phosphate + H(+) [RHEA:16429]
Member: UDP-N-acetylglucosamine 1-carboxyvinyltransferase (EC 2.5.1.7). Genes: murA (EDC44_10795, A0A4R2T140)
  phosphoenolpyruvate + UDP-N-acetyl-alpha-D-glucosamine = UDP-N-acetyl-3-O-(1-carboxyvinyl)-alpha-D-glucosamine + phosphate [RHEA:18681]
Member: UDP-N-acetylmuramate--L-alanine ligase (EC 6.3.2.8). Genes: murC (EDC44_11268, A0A4R2SWY0)
  UDP-N-acetyl-alpha-D-muramate + L-alanine + ATP = UDP-N-acetyl-alpha-D-muramoyl-L-alanine + ADP + phosphate + H(+) [RHEA:23372]
Member: UDP-N-acetylmuramoyl-L-alanyl-D-glutamate--2,6-diaminopimelate ligase (EC 6.3.2.13). Genes: murE (EDC44_11262, A0A4V2T1V7)
  UDP-N-acetyl-alpha-D-muramoyl-L-alanyl-D-glutamate + meso-2,6-diaminopimelate + ATP = UDP-N-acetyl-alpha-D-muramoyl-L-alanyl-gamma-D-glutamyl-meso-2,6-diaminopimelate + ADP + phosphate + H(+) [RHEA:23676]
Member: peptidoglycan glycosyltransferase (EC 2.4.99.28). Genes: mrdB (EDC44_12526, A0A4R2SV17), ftsW (EDC44_11266, A0A4R2SWZ1), EDC44_1147 (A0A4R2T1T5), EDC44_10179 (A0A4R2T804), mtgA (EDC44_11940, A0A4R2TFF2)
  [GlcNAc-(1->4)-Mur2Ac(oyl-L-Ala-gamma-D-Glu-L-Lys-D-Ala-D-Ala)](n)-di-trans,octa-cis-undecaprenyl diphosphate + beta-D-GlcNAc-(1->4)-Mur2Ac(oyl-L-Ala-gamma-D-Glu-L-Lys-D-Ala-D-Ala)-di-trans,octa-cis-undecaprenyl diphosphate = [GlcNAc-(1->4)-Mur2Ac(oyl-L-Ala-gamma-D-Glu-L-Lys-D-Ala-D-Ala)](n+1)-di-trans,octa-cis-undecaprenyl diphosphate + di-trans,octa-cis-undecaprenyl diphosphate + H(+) [RHEA:23708]
Member: UDP-N-acetylmuramoyl-tripeptide--D-alanyl-D-alanine ligase (EC 6.3.2.10). Genes: murF (EDC44_11263, A0A4R2T2G7)
  D-alanyl-D-alanine + UDP-N-acetyl-alpha-D-muramoyl-L-alanyl-gamma-D-glutamyl-meso-2,6-diaminopimelate + ATP = UDP-N-acetyl-alpha-D-muramoyl-L-alanyl-gamma-D-glutamyl-meso-2,6-diaminopimeloyl-D-alanyl-D-alanine + ADP + phosphate + H(+) [RHEA:28374]
Member: phospho-N-acetylmuramoyl-pentapeptide-transferase (EC 2.7.8.13). Genes: mraY (EDC44_11264, A0A4R2SZM3)
  UDP-N-acetyl-alpha-D-muramoyl-L-alanyl-gamma-D-glutamyl-meso-2,6-diaminopimeloyl-D-alanyl-D-alanine + di-trans,octa-cis-undecaprenyl phosphate = di-trans,octa-cis-undecaprenyl diphospho-N-acetyl-alpha-D-muramoyl-L-alanyl-D-glutamyl-meso-2,6-diaminopimeloyl-D-alanyl-D-alanine + UMP [RHEA:28386]
Member: undecaprenyldiphospho-muramoylpentapeptide beta-N-acetylglucosaminyltransferase (EC 2.4.1.227). Genes: murG (EDC44_11267, A0A4R2TD19)
  di-trans,octa-cis-undecaprenyl diphospho-N-acetyl-alpha-D-muramoyl-L-alanyl-D-glutamyl-meso-2,6-diaminopimeloyl-D-alanyl-D-alanine + UDP-N-acetyl-alpha-D-glucosamine = di-trans,octa-cis-undecaprenyl diphospho-[N-acetyl-alpha-D-glucosaminyl-(1->4)]-N-acetyl-alpha-D-muramoyl-L-alanyl-D-glutamyl-meso-2,6-diaminopimeloyl-D-alanyl-D-alanine + UDP + H(+) [RHEA:31227]
Other members. Genes: murJ (EDC44_1326, A0A4R2SSD5), EDC44_12528 (A0A4R2SUL2), EDC44_11739 (A0A4R2T8M6), ftsI (EDC44_11261, A0A4R2TJK8), mrdA (EDC44_12525, A0A4V6NS48)
